MapMan bin: Cytoskeleton organisation > actin and tubulin folding > post-CCT Tubulin folding pathway > TFC tubulin folding cofactors > cofactor (TFC-D)
Species: Avicennia marina
Database: MapMan bin assignment (PLAZA 5.0)
Identifier: 20.3.3.1.4
Parent bin: Cytoskeleton organisation > actin and tubulin folding > post-CCT Tubulin folding pathway > TFC tubulin folding cofactors

Genes assigned to this bin (1):
- MSTRG.4901
